Organism: Medicago truncatula
Source: PlantRegMap
Method: promoter scan with the factor's binding motif, no further support

Genes with the motif in their promoter (427):
Medtr0065s0130, Medtr0123s0070, Medtr0142s0040, Medtr0337s0050, Medtr0386s0020, Medtr0428s0030, Medtr0437s0020, Medtr0771s0010, Medtr0782s0010, Medtr1096s0010, Medtr1142s0010, Medtr1338s0010, Medtr1535s0020, Medtr1749s0010, Medtr1g009280, Medtr1g012840, Medtr1g013440, Medtr1g016310, Medtr1g021027, Medtr1g023140, Medtr1g023270, Medtr1g025220, Medtr1g027890, Medtr1g028610, Medtr1g034000,
Medtr1g034410, Medtr1g034420, Medtr1g035090, Medtr1g036820, Medtr1g041885, Medtr1g043610, Medtr1g051750, Medtr1g051760, Medtr1g052175, Medtr1g052530, Medtr1g052785, Medtr1g054790, Medtr1g055045, Medtr1g056190, Medtr1g056640, Medtr1g059700, Medtr1g064170, Medtr1g066870, Medtr1g069545, Medtr1g070000, Medtr1g072190, Medtr1g075500, Medtr1g076130, Medtr1g079440, Medtr1g082370,
Medtr1g082475, Medtr1g083020, Medtr1g087540, Medtr1g088660, Medtr1g088960, Medtr1g090350, Medtr1g093390, Medtr1g095540, Medtr1g096240, Medtr1g101570, Medtr1g102780, Medtr1g102800, Medtr1g104610, Medtr1g107025, Medtr1g109100, Medtr1g109160, Medtr1g111280, Medtr1g114240, Medtr1g115575, Medtr1g492730, Medtr2g020770, Medtr2g022360, Medtr2g025580, Medtr2g026600, Medtr2g027710,
Medtr2g028270, Medtr2g028360, Medtr2g030690, Medtr2g030855, Medtr2g033190, Medtr2g034600, Medtr2g038220, Medtr2g043160, Medtr2g043400, Medtr2g046780, Medtr2g046850, Medtr2g047905, Medtr2g060030, Medtr2g061380, Medtr2g061690, Medtr2g062820, Medtr2g066880, Medtr2g068840, Medtr2g068900, Medtr2g070070, Medtr2g070110, Medtr2g070750, Medtr2g072240, Medtr2g072590, Medtr2g072720,
Medtr2g072730, Medtr2g075300, Medtr2g076690, Medtr2g081805, Medtr2g082010, Medtr2g084625, Medtr2g084630, Medtr2g085045, Medtr2g090610, Medtr2g090760, Medtr2g093870, Medtr2g097240, Medtr2g097290, Medtr2g098780, Medtr2g099490, Medtr2g099610, Medtr2g100250, Medtr2g100350, Medtr2g101480, Medtr2g102760, Medtr2g103303, Medtr2g103870, Medtr2g449910, Medtr2g451510, Medtr2g461530,
Medtr3g005480, Medtr3g006065, Medtr3g006570, Medtr3g008840, Medtr3g008850, Medtr3g009450, Medtr3g022380, Medtr3g031200, Medtr3g034660, Medtr3g036040, Medtr3g040090, Medtr3g045640, Medtr3g045790, Medtr3g048283, Medtr3g051640, Medtr3g054180, Medtr3g054200, Medtr3g054220, Medtr3g056180, Medtr3g058550, Medtr3g058880, Medtr3g064550, Medtr3g065110, Medtr3g065960, Medtr3g068170,
Medtr3g070070, Medtr3g070110, Medtr3g073460, Medtr3g073470, Medtr3g076930, Medtr3g081350, Medtr3g081530, Medtr3g082440, Medtr3g084110, Medtr3g085705, Medtr3g085740, Medtr3g091865, Medtr3g093810, Medtr3g095540, Medtr3g096840, Medtr3g099580, Medtr3g101710, Medtr3g102440, Medtr3g103590, Medtr3g104730, Medtr3g109920, Medtr3g109950, Medtr3g110195, Medtr3g112130, Medtr3g112220,
Medtr3g112300, Medtr3g114900, Medtr3g448600, Medtr3g449380, Medtr3g449840, Medtr4g005130, Medtr4g009930, Medtr4g011550, Medtr4g014580, Medtr4g017030, Medtr4g021705, Medtr4g021825, Medtr4g023470, Medtr4g027310, Medtr4g029030, Medtr4g029310, Medtr4g032510, Medtr4g032670, Medtr4g032815, Medtr4g033115, Medtr4g033485, Medtr4g034810, Medtr4g046683, Medtr4g048540, Medtr4g050100,
Medtr4g055735, Medtr4g057765, Medtr4g058970, Medtr4g061500, Medtr4g063160, Medtr4g063530, Medtr4g067040, Medtr4g068453, Medtr4g068960, Medtr4g070140, Medtr4g072250, Medtr4g072850, Medtr4g072855, Medtr4g075150, Medtr4g075280, Medtr4g079930, Medtr4g081000, Medtr4g081880, Medtr4g084670, Medtr4g087370, Medtr4g087620, Medtr4g088660, Medtr4g091680, Medtr4g093890, Medtr4g094280,
Medtr4g095280, Medtr4g100600, Medtr4g103730, Medtr4g104170, Medtr4g106980, Medtr4g108060, Medtr4g114670, Medtr4g120340, Medtr4g122620, Medtr4g122780, Medtr4g123543, Medtr4g124530, Medtr4g125055, Medtr4g127560, Medtr4g128290, Medtr4g129620, Medtr4g130560, Medtr4g131190, Medtr4g132000, Medtr4g132940, Medtr4g132963, Medtr4g134770, Medtr4g459430, Medtr4g478140, Medtr5g005700,
Medtr5g005770, Medtr5g007590, Medtr5g007810, Medtr5g011400, Medtr5g012620, Medtr5g014420, Medtr5g019300, Medtr5g024650, Medtr5g026500, Medtr5g026620, Medtr5g029460, Medtr5g029775, Medtr5g032400, Medtr5g032660, Medtr5g034820, Medtr5g037120, Medtr5g038480, Medtr5g039090, Medtr5g043260, Medtr5g045990, Medtr5g049880, Medtr5g056140, Medtr5g060880, Medtr5g060950, Medtr5g065880,
Medtr5g066170, Medtr5g071780, Medtr5g074080, Medtr5g076830, Medtr5g077710, Medtr5g077760, Medtr5g078750, Medtr5g082290, Medtr5g085990, Medtr5g087410, Medtr5g088220, Medtr5g088340, Medtr5g088790, Medtr5g089940, Medtr5g092290, Medtr5g094310, Medtr5g095140, Medtr6g005460, Medtr6g007210, Medtr6g009440, Medtr6g012850, Medtr6g015950, Medtr6g016780, Medtr6g018560, Medtr6g018570,
Medtr6g026810, Medtr6g032770, Medtr6g034720, Medtr6g037520, Medtr6g039950, Medtr6g040240, Medtr6g043630, Medtr6g045577, Medtr6g053160, Medtr6g060090, Medtr6g061820, Medtr6g071440, Medtr6g078470, Medtr6g082930, Medtr6g082950, Medtr6g083000, Medtr6g084305, Medtr6g087000, Medtr6g087560, Medtr6g090140, Medtr6g093020, Medtr6g445180, Medtr6g471080, Medtr6g488090, Medtr7g005910,
Medtr7g006450, Medtr7g009780, Medtr7g010020, Medtr7g010720, Medtr7g013610, Medtr7g014920, Medtr7g015710, Medtr7g018040, Medtr7g018810, Medtr7g026640, Medtr7g028380, Medtr7g031760, Medtr7g031765, Medtr7g039280, Medtr7g039660, Medtr7g045850, Medtr7g057110, Medtr7g065740, Medtr7g067120, Medtr7g067340, Medtr7g070200, Medtr7g072900, Medtr7g079230, Medtr7g081380, Medtr7g082940,
Medtr7g086790, Medtr7g089590, Medtr7g089640, Medtr7g089710, Medtr7g089950, Medtr7g092660, Medtr7g093240, Medtr7g094720, Medtr7g095030, Medtr7g098720, Medtr7g099140, Medtr7g099210, Medtr7g099830, Medtr7g101920, Medtr7g103620, Medtr7g105270, Medtr7g107580, Medtr7g108090, Medtr7g108775, Medtr7g108830, Medtr7g110570, Medtr7g112320, Medtr7g112900, Medtr7g113005, Medtr7g113220,
Medtr7g114410, Medtr7g115410, Medtr7g116570, Medtr7g116620, Medtr7g117385, Medtr7g445860, Medtr8g005040, Medtr8g006720, Medtr8g007115, Medtr8g007210, Medtr8g008750, Medtr8g012155, Medtr8g015220, Medtr8g017280, Medtr8g021950, Medtr8g022850, Medtr8g024260, Medtr8g033430, Medtr8g035990, Medtr8g040180, Medtr8g040780, Medtr8g044160, Medtr8g045880, Medtr8g046210, Medtr8g058620,
Medtr8g062040, Medtr8g062180, Medtr8g064920, Medtr8g064960, Medtr8g066240, Medtr8g072950, Medtr8g074100, Medtr8g075755, Medtr8g076630, Medtr8g077145, Medtr8g078480, Medtr8g083520, Medtr8g085850, Medtr8g089345, Medtr8g089775, Medtr8g089850, Medtr8g090185, Medtr8g092590, Medtr8g095030, Medtr8g096440, Medtr8g099270, Medtr8g102430, Medtr8g102950, Medtr8g106120, Medtr8g442300,
Medtr8g461130, Medtr8g462020

Regulon: Medtr5g029470 targets
